L-histidine biosynthesis in Lujinxingia vulgaris

Class: Amino-acid biosynthesis. Proteins placed by automatic annotation (unreviewed entries).

Sub-pathway: L-histidine from 5-phospho-alpha-D-ribose 1-diphosphate
Step 1 of 9: ATP phosphoribosyltransferase (EC 2.4.2.17). Genes: FRC98_06175 (A0A5C6XAV4)
  1-(5-phospho-beta-D-ribosyl)-ATP + diphosphate = 5-phospho-alpha-D-ribose 1-diphosphate + ATP [RHEA:18473]
Step 7 of 9: histidinol-phosphate transaminase (EC 2.6.1.9). Genes: hisC (FRC98_06635, A0A5C6X9H7), hisC (FRC98_14745, A0A5C6XAW8)
  L-histidinol phosphate + 2-oxoglutarate = 3-(imidazol-4-yl)-2-oxopropyl phosphate + L-glutamate [RHEA:23744]

Not placed at a step:
Other members. Genes: hisZ (FRC98_06170, A0A5C6XHX1)
